4-amino-4-deoxy-beta-L-arabinose-lipid A biosynthesis in Pluralibacter gergoviae

Class: Lipopolysaccharide metabolism. Proteins placed by automatic annotation (unreviewed entries).

Other members. Genes: arnT (ABW06_13300, A0A0J5L0F9)
